Pyruvate fermentation to lactate in Dermatophilus congolensis

Class: Fermentation. Proteins placed by automatic annotation (unreviewed entries).

Sub-pathway: (S)-lactate from pyruvate
Step 1 of 1: L-lactate dehydrogenase (EC 1.1.1.27). Genes: ldhP (SAMEA4475696_00465, A0A239VAA5)
  (S)-lactate + NAD(+) = pyruvate + NADH + H(+) [RHEA:23444]
